Organism: Halomonas nitroreducens. Proteins placed by automatic annotation (unreviewed entries).

Sub-pathway: UDP-alpha-D-glucuronate from UDP-alpha-D-glucose
Step 1 of 1: UDP-glucose 6-dehydrogenase (EC 1.1.1.22). Genes: EKG36_18600 (A0A431UZH9), EKG36_15285 (A0A431V121)
  UDP-alpha-D-glucose + 2 NAD(+) + H2O = UDP-alpha-D-glucuronate + 2 NADH + 3 H(+) [RHEA:23596]

Pathway: UDP-alpha-D-glucuronate biosynthesis (nucleotide-sugar biosynthesis) in Halomonas nitroreducens.
